Acetyl-CoA biosynthesis in Crenobacter luteus

Class: Metabolic intermediate biosynthesis. Proteins placed by automatic annotation (unreviewed entries).

Sub-pathway: acetyl-CoA from acetate
Step 1 of 2: acetate kinase (EC 2.7.2.1). Genes: ackA (AVW16_10335, A0A163CMA4)
  acetate + ATP = acetyl phosphate + ADP [RHEA:11352]
